Fatty acids biosynthesis in Acetivibrio thermocellus ATCC 27405

Genome GCF_000015865.1 (Clostridia); 8 of 15 orthologous groups present.

- FabD, Malonyl CoA-acyl carrier protein transacylase (COG0331; EC 2.3.1.39): CTHE_RS04835 (WP_003518603.1, 311 aa)
  holo-[ACP] + malonyl-CoA = malonyl-[ACP] + CoA
- FabH, 3-oxoacyl-[acyl-carrier-protein] synthase III (COG0332; EC 2.3.1.41;EC 2.3.1.180): CTHE_RS00675 (WP_003512152.1, 344 aa), CTHE_RS00685 (WP_003512155.1, 345 aa), CTHE_RS04840 (WP_003518605.1, 331 aa)
  a fatty acyl-[ACP] + malonyl-[ACP] + H(+) = a 3-oxoacyl-[ACP] + holo-[ACP] + CO2; malonyl-[ACP] + acetyl-CoA + H(+) = 3-oxobutanoyl-[ACP] + CO2 + CoA
- FabG, 3-oxoacyl-[acyl-carrier-protein] reductase (COG1028; EC 1.1.1.100): CTHE_RS00700 (WP_011837763.1, 2754 aa), CTHE_RS04830 (WP_003518601.1, 247 aa), CTHE_RS07430 (WP_004463823.1, 257 aa), CTHE_RS07815 (WP_011838110.1, 247 aa)
  a (3R)-hydroxyacyl-[ACP] + NADP(+) = a 3-oxoacyl-[ACP] + NADPH + H(+)
- FabA, 3-hydroxymyristoyl/3-hydroxydecanoyl-[acyl carrier protein] dehydratase (COG0764; EC 4.2.1.59): CTHE_RS13695 (WP_003512922.1, 146 aa)
  a (3R)-hydroxyacyl-[ACP] = a (2E)-enoyl-[ACP] + H2O
- FabI, Enoyl-[acyl-carrier-protein] reductase (COG0623; EC 1.3.1.9): CTHE_RS16555 (WP_003511715.1, 252 aa)
  a 2,3-saturated acyl-[ACP] + NAD(+) = a (2E)-enoyl-[ACP] + NADH + H(+)
- FabB, 3-oxoacyl-[acyl-carrier-protein] synthase (COG0304; EC 2.3.1.41): CTHE_RS00700 (WP_011837763.1, 2754 aa), CTHE_RS04820 (WP_003518595.1, 411 aa)
  a fatty acyl-[ACP] + malonyl-[ACP] + H(+) = a 3-oxoacyl-[ACP] + holo-[ACP] + CO2
- CaiD, Enoyl-CoA hydratase/carnithine racemase (COG1024; EC 4.2.1.17;EC 4.2.1.149): CTHE_RS08010 (WP_003517391.1, 248 aa)
  (1) a 4-saturated-(3S)-3-hydroxyacyl-CoA = a (3E)-enoyl-CoA + H2O. (2) a (3S)-3-hydroxyacyl-CoA = a (2E)-enoyl-CoA + H2O; (R)-carnitinyl-CoA = crotonobetainyl-CoA + H2O
- AcpP, Acyl carrier protein (COG0236): CTHE_RS00680 (WP_003517875.1, 81 aa), CTHE_RS00700 (WP_011837763.1, 2754 aa), CTHE_RS04825 (WP_003518597.1, 74 aa), CTHE_RS11585 (WP_003513602.1, 71 aa)
Not found in this genome: AccA (COG0825), AccB (COG0511), AccC (COG0439), AccD (COG0777), PaaJ (COG0183), FadB (COG1250), CaiA (COG1960)
